L-phenylalanine biosynthesis in Halobacillus litoralis

Class: Amino-acid biosynthesis. Proteins placed by automatic annotation (unreviewed entries).

Sub-pathway: phenylpyruvate from prephenate
Step 1 of 1: prephenate dehydratase (EC 4.2.1.51). Genes: pheA (HLI_18550, A0A410MHE7), pheA (GLV98_11830, A0A845EG38)
  prephenate + H(+) = 3-phenylpyruvate + CO2 + H2O [RHEA:21648]
